Organism: Pontibacterium sinense. Proteins placed by automatic annotation (unreviewed entries).

Sub-pathway: L-glutamate and succinate from L-arginine
Step 2 of 5: N-succinylarginine dihydrolase (EC 3.5.3.23). Genes: astB (IOQ59_00430, A0A8J7F9D7)
  N(2)-succinyl-L-arginine + 2 H2O + 2 H(+) = N(2)-succinyl-L-ornithine + 2 NH4(+) + CO2 [RHEA:19533]
Step 4 of 5: succinylglutamate-semialdehyde dehydrogenase (EC 1.2.1.71). Genes: astD (IOQ59_00435, A0A8J7FEK5)
  N-succinyl-L-glutamate 5-semialdehyde + NAD(+) + H2O = N-succinyl-L-glutamate + NADH + 2 H(+) [RHEA:10812]

Pathway: L-arginine degradation via AST pathway (amino-acid degradation) in Pontibacterium sinense.
